Trehalose biosynthesis in Planktothrix agardhii NIVA-CYA 126/8

Class: Glycan biosynthesis. Proteins placed by automatic annotation (unreviewed entries).

Other members. Genes: treZ (A19Y_4144, A0A073CXX1)
